L-leucine biosynthesis in Neisseria animaloris

Class: Amino-acid biosynthesis. Proteins placed by automatic annotation (unreviewed entries).

Sub-pathway: L-leucine from 3-methyl-2-oxobutanoate
Step 1 of 4: 2-isopropylmalate synthase (EC 2.3.3.13). Genes: leuA (NCTC12227_01521, A0A1X3CHS6)
  3-methyl-2-oxobutanoate + acetyl-CoA + H2O = (2S)-2-isopropylmalate + CoA + H(+) [RHEA:21524]
Step 2 of 4: 3-isopropylmalate dehydratase (EC 4.2.1.33). Genes: leuD1 (NCTC12227_00918, A0A1X3CM15), leuC (NCTC12227_00916, A0A3S4YAD6)
  (2R,3S)-3-isopropylmalate = (2S)-2-isopropylmalate [RHEA:32287]
Step 3 of 4: 3-isopropylmalate dehydrogenase (EC 1.1.1.85). Genes: leuB (NCTC12227_01054, A0A3S4Y831)
  (2R,3S)-3-isopropylmalate + NAD(+) = 4-methyl-2-oxopentanoate + CO2 + NADH [RHEA:32271]
Step 4 of 4: branched-chain-amino-acid transaminase (EC 2.6.1.42). Genes: ilvE (NCTC12227_01300, A0A1X3CK64)
  L-leucine + 2-oxoglutarate = 4-methyl-2-oxopentanoate + L-glutamate [RHEA:18321]
  L-valine + 2-oxoglutarate = 3-methyl-2-oxobutanoate + L-glutamate [RHEA:24813]
  L-isoleucine + 2-oxoglutarate = (S)-3-methyl-2-oxopentanoate + L-glutamate [RHEA:24801]
